Protein lipoylation via exogenous pathway in Prevotella koreensis

Class: Protein modification. Proteins placed by automatic annotation (unreviewed entries).

Sub-pathway: protein N(6)-(lipoyl)lysine from lipoate
Step 1 of 2: lipoate--protein ligase (EC 6.3.1.20). Genes: EHV08_03110 (A0A432LI45), lipA (EHV08_00020, A0A432LIT1)
  L-lysyl-[lipoyl-carrier protein] + (R)-lipoate + ATP = N(6)-[(R)-lipoyl]-L-lysyl-[lipoyl-carrier protein] + AMP + diphosphate + H(+) [RHEA:49288]
